Organism: Bifidobacterium oedipodis. Proteins placed by automatic annotation (unreviewed entries).

Sub-pathway: dimethylallyl diphosphate from (2E)-4-hydroxy-3-methylbutenyl diphosphate
Step 1 of 1: 4-hydroxy-3-methylbut-2-enyl diphosphate reductase (EC 1.17.7.4). Genes: ispH (G1C95_0168, A0A7Y0EN87)
  dimethylallyl diphosphate + 2 oxidized [2Fe-2S]-[ferredoxin] + H2O = (2E)-4-hydroxy-3-methylbut-2-enyl diphosphate + 2 reduced [2Fe-2S]-[ferredoxin] + 2 H(+) [RHEA:24825]
  isopentenyl diphosphate + 2 oxidized [2Fe-2S]-[ferredoxin] + H2O = (2E)-4-hydroxy-3-methylbut-2-enyl diphosphate + 2 reduced [2Fe-2S]-[ferredoxin] + 2 H(+) [RHEA:24488]

Pathway: dimethylallyl diphosphate biosynthesis (isoprenoid biosynthesis) in Bifidobacterium oedipodis.
